L-proline biosynthesis in Martelella lutilitoris

Class: Amino-acid biosynthesis. Proteins placed by automatic annotation (unreviewed entries).

Sub-pathway: L-glutamate 5-semialdehyde from L-glutamate
Step 1 of 2: glutamate 5-kinase (EC 2.7.2.11). Genes: proB (FF124_05695, A0A5C4JTH8)
  L-glutamate + ATP = L-glutamyl 5-phosphate + ADP [RHEA:14877]
Step 2 of 2: glutamate-5-semialdehyde dehydrogenase (EC 1.2.1.41). Genes: proA (FF124_05700, A0A5C4JUI4)
  L-glutamate 5-semialdehyde + phosphate + NADP(+) = L-glutamyl 5-phosphate + NADPH + H(+) [RHEA:19541]

Sub-pathway: L-proline from L-glutamate 5-semialdehyde
Step 1 of 1: pyrroline-5-carboxylate reductase (EC 1.5.1.2). Genes: proC (FF124_05015, A0A5C4JVY4)
  L-proline + NAD(+) = (S)-1-pyrroline-5-carboxylate + NADH + 2 H(+) [RHEA:14105]
  L-proline + NADP(+) = (S)-1-pyrroline-5-carboxylate + NADPH + 2 H(+) [RHEA:14109]
